Nicotinate and nicotinamide metabolism in unclassified Christensenellaceae-Catabacteriaceae (metagenomic species pangenome msp_1743)
Subsystem of Gut microbiome atlas model msp_1743, a genome-scale metabolic model of unclassified Christensenellaceae-Catabacteriaceae (metagenomic species pangenome msp_1743). It holds 9 reactions.
The model file names no subsystems; reactions are grouped by the subsystem or pathway that their identifiers have in BiGG, VMH, KEGG or MetaCyc, so a group may be only a fragment of its pathway.

1. L-aspartate oxidase, EC 1.4.3.16
   O2 + L-Aspartate => H2O2 + H+ + Iminoaspartate  (cytosol)

2. N-Ribosylnicotinamide ribohydrolase, EC 3.2.2.1
   H2O + N-Ribosylnicotinamide => H+ + D-Ribose + Nicotinamide  (cytosol)

3. N-Ribosylnicotinamide:orthophosphate ribosyltransferase, EC 2.4.2.1
   Phosphate + N-Ribosylnicotinamide <=> Nicotinamide + Ribose 1-phosphate  (cytosol)

4. Nicotinate D-ribonucleoside:orthophosphate ribosyltransferase, EC 2.4.2.1
   Phosphate + Nicotinate D-ribonucleoside <=> Niacin + Ribose 1-phosphate  (cytosol)

5. Nicotinate D-ribonucleotide:pyrophosphate phosphoribosyltransferase, EC 2.4.2.11
   PPi + Nicotinate ribonucleotide <=> H+ + PRPP + Niacin  (cytosol)

6. ATP:N-ribosylnicotinamide 5'-phosphotransferase, EC 2.7.1.22
   ATP + N-Ribosylnicotinamide => ADP + Nicotinamide ribonucleotide  (cytosol)

7. ATP:nicotinamide-nucleotide adenylyltransferase, EC 2.7.7.1, 2.7.7.18
   ATP + Nicotinamide ribonucleotide <=> NAD + PPi  (cytosol)

8. ATP:nicotinamide-nucleotide adenylyltransferase, EC 2.7.7.1, 2.7.7.18
   ATP + Nicotinate ribonucleotide <=> PPi + Deamido-NAD  (cytosol)

9. Deamido-NAD+:L-glutamine amido-ligase (AMP-forming), EC 6.3.5.1
   H2O + ATP + L-Glutamine + Deamido-NAD => NAD + PPi + AMP + L-Glutamate  (cytosol)